Photosystem I in Ensifer adhaerens Casida A

Genome GCF_000697965.2 (Alphaproteobacteria); 1 of 17 orthologous groups present.

- PsaC, Photosystem I reaction center iron-sulfur center subunit VII, PsaC (COG5703): FA04_RS28555 (WP_034799884.1, 106 aa), FA04_RS29590 (WP_034791661.1, 109 aa)
Not found in this genome: PsaA (COG5701), PsaB (COG5702), PsaD (COG5704), PsaE (COG5705), PsaF (COG5706), PsaI (COG5707), PsaJ (COG5708), PsaK (COG5709), PsaL (COG5710), PsaM (COG5711), Ycf4 (COG5712), Ycf3 (COG5713), Ycf37 (COG5714), Ycf33 (COG5715), LHCA5 (COG5743), PsaX (COG5745)
